A KEGG organism pathway
Organism: Kosakonia calanthes (Prokaryotes > Bacteria > Enterobacteria > Kosakonia)
Genes are placed on KEGG's reference pathway by orthology. The organism may not use every step.
Only part of this genome's gene assignments is listed here.

Reaction sequence 1
(1) UDP-N-acetyl-alpha-D-glucosamine => UDP-2-acetamido-2,6-dideoxy-beta-L-arabino-hexos-4-ulose. UDP-N-acetyl-alpha-D-glucosamine <=> UDP-2-acetamido-2,6-dideoxy-beta-L-arabino-hexos-4-ulose + H2O (R09697, EC 4.2.1.115). Catalysed by UDP-N-acetylglucosamine 4,6-dehydratase: fnlA (AAEY27_08275); UDP-N-acetylglucosamine 4,6-dehydratase: AAEY27_08215.
(2) UDP-2-acetamido-2,6-dideoxy-beta-L-arabino-hexos-4-ulose => UDP-4-amino-4,6-dideoxy-N-acetyl-beta-L-idosamine. UDP-2-acetamido-2,6-dideoxy-beta-L-arabino-hexos-4-ulose + L-Glutamate <=> UDP-4-amino-4,6-dideoxy-N-acetyl-beta-L-idosamine + 2-Oxoglutarate (R12606, EC 2.6.1.-). Catalysed by UDP-4-amino-4,6-dideoxy-N-acetyl-beta-L-idosamine transaminase / UDP-N-acetylbacillosamine transaminase: AAEY27_08220.
(3) UDP-4-amino-4,6-dideoxy-N-acetyl-beta-L-idosamine => UDP-2,4-diacetamido-2,4,6-trideoxy-beta-L-idose. UDP-4-amino-4,6-dideoxy-N-acetyl-beta-L-idosamine + Acetyl-CoA <=> UDP-2,4-diacetamido-2,4,6-trideoxy-beta-L-idose + CoA (R12561, EC 2.3.1.-). Catalysed by UDP-4-amino-4,6-dideoxy-N-acetyl-beta-L-idosamine acetyltransferase: AAEY27_08235.
(4) UDP-2,4-diacetamido-2,4,6-trideoxy-beta-L-idose <=> UDP-2,4-diacetamido-2,4,6-trideoxy-beta-L-gulose (R12563, EC 5.1.3.-). Catalysed by UDP-2,4-diacetamido-2,4,6-trideoxy-beta-L-idose 2-epimerase: neuC (AAEY27_08225).
(5) UDP-2,4-diacetamido-2,4,6-trideoxy-beta-L-gulose => 2,4-Diacetamido-2,4,6-trideoxy-beta-L-gulose. UDP-2,4-diacetamido-2,4,6-trideoxy-beta-L-gulose + H2O <=> 2,4-Diacetamido-2,4,6-trideoxy-beta-L-gulose + UDP (R12564, EC 3.6.1.-). Catalysed by UDP-2,4-diacetamido-2,4,6-trideoxy-beta-L-gulopyranose hydrolase / UDP-2-acetamido-4-(D-alanylamino)-2,4,6-trideoxy-alpha-D-mannopyranose hydrolase: AAEY27_08240.
(6) 2,4-Diacetamido-2,4,6-trideoxy-beta-L-gulose => 5,7-Diacetamido-3,5,7,9-tetradeoxy-L-glycero-D-galacto-non-2-ulosonic acid. 2,4-Diacetamido-2,4,6-trideoxy-beta-L-gulose + Phosphoenolpyruvate + H2O <=> 5,7-Diacetamido-3,5,7,9-tetradeoxy-L-glycero-D-galacto-non-2-ulosonic acid + Orthophosphate (R12565, EC 2.5.1.-). Catalysed by 2,4-diacetamido-2,4,6-trideoxy-beta-L-gulose transferase: neuB (AAEY27_08230).
(7) 5,7-Diacetamido-3,5,7,9-tetradeoxy-L-glycero-D-galacto-non-2-ulosonic acid => CMP-5,7-diacetamido-3,5,7,9-tetradeoxy-L-glycero-D-galacto-non-2-ulosonic acid. CTP + 5,7-Diacetamido-3,5,7,9-tetradeoxy-L-glycero-D-galacto-non-2-ulosonic acid <=> CMP-5,7-diacetamido-3,5,7,9-tetradeoxy-L-glycero-D-galacto-non-2-ulosonic acid + Diphosphate (R12568, EC 2.7.7.-). Catalysed by N,N'-diacetyl-8-epilegionaminate cytidylyltransferase: AAEY27_08250.

Reaction sequence 2
(1) Sedoheptulose 7-phosphate <=> D-glycero-beta-D-manno-Heptose 7-phosphate (R05645, EC 5.3.1.28). Catalysed by D-sedoheptulose 7-phosphate isomerase: lpcA (AAEY27_17420).
(2) D-glycero-beta-D-manno-Heptose 7-phosphate => D-glycero-beta-D-manno-Heptose 1,7-bisphosphate. ATP + D-glycero-beta-D-manno-Heptose 7-phosphate <=> ADP + D-glycero-beta-D-manno-Heptose 1,7-bisphosphate (R05646, EC 2.7.1.167). Catalysed by D-beta-D-heptose 7-phosphate kinase / D-beta-D-heptose 1-phosphate adenosyltransferase: hldE (AAEY27_03485).
(3) D-glycero-beta-D-manno-Heptose 1,7-bisphosphate => D-glycero-beta-D-manno-Heptose 1-phosphate. D-glycero-beta-D-manno-Heptose 1,7-bisphosphate + H2O <=> D-glycero-beta-D-manno-Heptose 1-phosphate + Orthophosphate (R05647, EC 3.1.3.82). Catalysed by D-glycero-D-manno-heptose 1,7-bisphosphate phosphatase: gmhB (AAEY27_17755).
(4) D-glycero-beta-D-manno-Heptose 1-phosphate => ADP-D-glycero-beta-D-manno-heptose. ATP + D-glycero-beta-D-manno-Heptose 1-phosphate <=> Diphosphate + ADP-D-glycero-beta-D-manno-heptose (R05644, EC 2.7.7.70). Catalysed by D-beta-D-heptose 7-phosphate kinase / D-beta-D-heptose 1-phosphate adenosyltransferase: hldE.
(5) ADP-D-glycero-beta-D-manno-heptose <=> ADP-L-glycero-beta-D-manno-heptose (R05176, EC 5.1.3.20). Catalysed by ADP-L-glycero-D-manno-heptose 6-epimerase: rfaD (AAEY27_00710).

Reaction sequence 3
(1) D-Ribulose 5-phosphate <=> D-Arabinose 5-phosphate. D-Arabinose 5-phosphate <=> D-Ribulose 5-phosphate (R01530, EC 5.3.1.13). Catalysed by arabinose-5-phosphate isomerase: kdsD (AAEY27_02650).
(2) D-Arabinose 5-phosphate => 3-Deoxy-D-manno-octulosonate 8-phosphate. 3-Deoxy-D-manno-octulosonate 8-phosphate + Orthophosphate <=> Phosphoenolpyruvate + D-Arabinose 5-phosphate + H2O (R03254, EC 2.5.1.55). Catalysed by 2-dehydro-3-deoxyphosphooctonate aldolase (KDO 8-P synthase): kdsA (AAEY27_10445).
(3) 3-Deoxy-D-manno-octulosonate 8-phosphate => 3-Deoxy-D-manno-octulosonate. 3-Deoxy-D-manno-octulosonate 8-phosphate + H2O <=> 3-Deoxy-D-manno-octulosonate + Orthophosphate (R03350, EC 3.1.3.45). Catalysed by 3-deoxy-D-manno-octulosonate 8-phosphate phosphatase (KDO 8-P phosphatase): kdsC (AAEY27_02645).
(4) 3-Deoxy-D-manno-octulosonate => CMP-3-deoxy-D-manno-octulosonate. CTP + 3-Deoxy-D-manno-octulosonate <=> Diphosphate + CMP-3-deoxy-D-manno-octulosonate (R03351, EC 2.7.7.38). Catalysed by 3-deoxy-manno-octulosonate cytidylyltransferase (CMP-KDO synthetase): kdsB (AAEY27_14270).

Reaction sequence 4 (genes listed for only part of it)
(1) UDP-glucose => UDP-glucuronate. UDP-glucose + H2O + 2 NAD+ <=> UDP-glucuronate + 2 NADH + 2 H+ (R00286, EC 1.1.1.22). Catalysed by UDPglucose 6-dehydrogenase: ugd (AAEY27_08325).
(2) UDP-glucuronate => UDP-L-Ara4O. Reaction R07658.
(3) UDP-L-Ara4O => UDP-L-Ara4N. UDP-L-Ara4O + L-Glutamate <=> UDP-L-Ara4N + 2-Oxoglutarate (R07659, EC 2.6.1.87). Catalysed by UDP-4-amino-4-deoxy-L-arabinose-oxoglutarate aminotransferase: arnB (AAEY27_01400).
(4) UDP-L-Ara4N => UDP-L-Ara4FN. Reaction R07660.
(5) UDP-L-Ara4FN => Undecaprenyl phosphate alpha-L-Ara4FN. UDP-L-Ara4FN + di-trans,poly-cis-Undecaprenyl phosphate <=> Undecaprenyl phosphate alpha-L-Ara4FN + UDP (R07661, EC 2.4.2.53). Catalysed by undecaprenyl-phosphate 4-deoxy-4-formamido-L-arabinose transferase: arnC (AAEY27_01405).
(6) Undecaprenyl phosphate alpha-L-Ara4FN => Undecaprenyl phosphate alpha-L-Ara4N. Undecaprenyl phosphate alpha-L-Ara4FN + H2O <=> Undecaprenyl phosphate alpha-L-Ara4N + Formate (R07662, EC 3.5.1.-). Catalysed by undecaprenyl phosphate-alpha-L-ara4FN deformylase: arnD (AAEY27_01415).

Reaction sequence 5
(1) D-Glucose 1-phosphate => dTDP-glucose. dTTP + D-Glucose 1-phosphate <=> Diphosphate + dTDP-glucose (R02328, EC 2.7.7.24). Catalysed by glucose-1-phosphate thymidylyltransferase: rfbA (AAEY27_08310).
(2) dTDP-glucose => dTDP-4-oxo-6-deoxy-D-glucose. dTDP-glucose <=> dTDP-4-oxo-6-deoxy-D-glucose + H2O (R06513, EC 4.2.1.46). Catalysed by dTDP-glucose 4,6-dehydratase: rfbB (AAEY27_08300).
(3) dTDP-4-oxo-6-deoxy-D-glucose <=> dTDP-4-dehydro-beta-L-rhamnose (R06514, EC 5.1.3.13). Catalysed by dTDP-4-dehydrorhamnose 3,5-epimerase: rfbC (AAEY27_08315).
(4) dTDP-4-dehydro-beta-L-rhamnose => dTDP-L-rhamnose. dTDP-L-rhamnose + NADP+ <=> dTDP-4-dehydro-beta-L-rhamnose + NADPH + H+ (R02777, EC 1.1.1.133). Catalysed by dTDP-4-dehydrorhamnose reductase: rfbD (AAEY27_08305).

Reaction sequence 6
(1) GDP-mannose => GDP-4-dehydro-6-deoxy-D-mannose. GDP-mannose <=> GDP-4-dehydro-6-deoxy-D-mannose + H2O (R00888, EC 4.2.1.47). Catalysed by GDPmannose 4,6-dehydratase: gmd (AAEY27_08155).
(2) GDP-4-dehydro-6-deoxy-D-mannose => GDP-L-fucose. GDP-L-fucose + NADP+ <=> GDP-4-dehydro-6-deoxy-D-mannose + NADPH + H+ (R05692, EC 1.1.1.271). Catalysed by GDP-L-fucose synthase: AAEY27_08160.

Reaction sequence 7 (genes listed for only part of it)
(1) Sedoheptulose 7-phosphate <=> D-glycero-alpha-D-manno-Heptose 7-phosphate (R09769, EC 5.3.1.28). Catalysed by D-sedoheptulose 7-phosphate isomerase: lpcA.
(2) D-glycero-alpha-D-manno-Heptose 7-phosphate => D-glycero-alpha-D-manno-Heptose 1,7-bisphosphate. Reaction R09770.
(3) D-glycero-alpha-D-manno-Heptose 1,7-bisphosphate => D-glycero-alpha-D-manno-Heptose 1-phosphate. D-glycero-alpha-D-manno-Heptose 1,7-bisphosphate + H2O <=> D-glycero-alpha-D-manno-Heptose 1-phosphate + Orthophosphate (R09771, EC 3.1.3.83). Catalysed by D-glycero-D-manno-heptose 1,7-bisphosphate phosphatase: gmhB.
(4) D-glycero-alpha-D-manno-Heptose 1-phosphate => GDP-D-glycero-alpha-D-manno-heptose. Reaction R09772.

Further reactions
* UDP-N-acetyl-alpha-D-glucosamine => UDP-2-acetamido-4-dehydro-2,6-dideoxyglucose. UDP-N-acetyl-alpha-D-glucosamine <=> UDP-2-acetamido-4-dehydro-2,6-dideoxyglucose + H2O (R10266, EC 4.2.1.135). Catalysed by UDP-N-acetylglucosamine 4,6-dehydratase: AAEY27_08215.
* UDP-2-acetamido-4-dehydro-2,6-dideoxyglucose => UDP-2-acetamido-4-amino-2,4,6-trideoxy-alpha-D-glucose. UDP-2-acetamido-4-amino-2,4,6-trideoxy-alpha-D-glucose + 2-Oxoglutarate <=> UDP-2-acetamido-4-dehydro-2,6-dideoxyglucose + L-Glutamate (R04529, EC 2.6.1.34). Catalysed by UDP-4-amino-4,6-dideoxy-N-acetyl-beta-L-idosamine transaminase / UDP-N-acetylbacillosamine transaminase: AAEY27_08220.
* UDP-2-acetamido-4-(D-alanylamino)-2,4,6-trideoxy-alpha-D-mannopyranose => 2-Acetamido-4-(D-alanylamino)-2,4,6-trideoxy-D-mannopyranose. UDP-2-acetamido-4-(D-alanylamino)-2,4,6-trideoxy-alpha-D-mannopyranose + H2O <=> 2-Acetamido-4-(D-alanylamino)-2,4,6-trideoxy-D-mannopyranose + UDP (R12559, EC 3.6.1.-). Catalysed by UDP-2,4-diacetamido-2,4,6-trideoxy-beta-L-gulopyranose hydrolase / UDP-2-acetamido-4-(D-alanylamino)-2,4,6-trideoxy-alpha-D-mannopyranose hydrolase: AAEY27_08240.
* UDP-2-acetamido-2,6-dideoxy-beta-L-talose <=> UDP-N-acetyl-beta-L-fucosamine (R10676, EC 5.1.3.28). Catalysed by UDP-N-acetyl-L-fucosamine synthase: wecB (AAEY27_08285).
* dTDP-4-oxo-6-deoxy-D-glucose => dTDP-4-amino-4,6-dideoxy-D-galactose. dTDP-4-amino-4,6-dideoxy-D-galactose + 2-Oxoglutarate <=> dTDP-4-oxo-6-deoxy-D-glucose + L-Glutamate (R04438, EC 2.6.1.59). Catalysed by dTDP-4-amino-4,6-dideoxygalactose transaminase: rffA (AAEY27_21325).
* UDP-N-acetyl-alpha-D-glucosamine <=> UDP-N-acetyl-D-mannosamine (R00420, EC 5.1.3.14). Catalysed by UDP-N-acetylglucosamine 2-epimerase (non-hydrolysing): wecB (AAEY27_21340).
* D-Mannose 1-phosphate <=> GDP-mannose. GTP + D-Mannose 1-phosphate <=> Diphosphate + GDP-mannose (R00885, EC 2.7.7.13). Catalysed by mannose-1-phosphate guanylyltransferase: cpsB (AAEY27_08175).
* N-Acetylneuraminate => N-Acetyl-D-mannosamine. N-Acetylneuraminate <=> N-Acetyl-D-mannosamine + Pyruvate (R01811, EC 4.1.3.3). Catalysed by N-acetylneuraminate lyase: nanA (AAEY27_02565).
* D-Glucose 1-phosphate <=> UDP-glucose. UTP + D-Glucose 1-phosphate <=> Diphosphate + UDP-glucose (R00289, EC 2.7.7.9). Catalysed by UTP--glucose-1-phosphate uridylyltransferase: galU (AAEY27_04440), galF (AAEY27_08210), galU (AAEY27_10570).
* N-Acetyl-alpha-D-glucosamine 1-phosphate => UDP-N-acetyl-alpha-D-glucosamine. UTP + N-Acetyl-alpha-D-glucosamine 1-phosphate <=> Diphosphate + UDP-N-acetyl-alpha-D-glucosamine (R00416, EC 2.7.7.23). Catalysed by bifunctional UDP-N-acetylglucosamine pyrophosphorylase / glucosamine-1-phosphate N-acetyltransferase: glmU (AAEY27_22145).

This pathway is O-Antigen nucleotide sugar biosynthesis - Kosakonia calanthes.
KEGG pathway kca00541
Class: Metabolism > Glycan biosynthesis and metabolism

Modules complete in this genome
* CMP-KDO biosynthesis, ribulose-5P => CMP-KDO (M00063)
* ADP-LDmanHep biosynthesis, sedoheptulose-7P => ADP-LDmanHep (M00064)
* Und-P-alpha-L-Ara4N biosynthesis, UDP-Glc => UDP-L-Ara4FN => Und-P-alpha-L-Ara4N (M00761)
* dTDP-L-Rha biosynthesis, Glc-1P => dTDP-L-Rha (M00793)
* GDP-L-Fuc biosynthesis, GDP-Man => GDP-L-Fuc (M01016)
* UDP-ManNAcA biosynthesis, UDP-GlcNAc => UDP-ManNAcA (M01014)
* CMP-8eLeg5Ac7Ac biosynthesis, UDP-GlcNAc => CMP-8eLeg5Ac7Ac (M01008)
* dTDP-D-Fuc4NAc biosynthesis, Glc-1P => dTDP-D-Fuc4NAc (M01025)
